Organism: Capsicum annuum
Source: MapMan bin assignment (PLAZA 5.0)

Genes assigned to this bin (1):
- CAN.G162.9

MapMan bin: Cell cycle organisation > organelle division > plastid division > peptidoglycan system > UDP-N-acetylmuramic acid formation > enzyme MurA
Identifier: 13.6.1.8.1.1
Parent bin: Cell cycle organisation > organelle division > plastid division > peptidoglycan system > UDP-N-acetylmuramic acid formation
